Organism: Homo sapiens

Predicted complexes listed under this subunit:
[this subunit], STK3, RASSF1 [hu.MAP]
RASSF2, [this subunit], STK3 [hu.MAP2]
[this subunit], S100A13 [Havugimana2012]
RASSF2, [this subunit], STK3, RASSF1 [hu.MAP]
[this subunit], STK3, MAP1S, RASSF1 [hu.MAP2]
RASSF2, [this subunit], STK3, RASSF6 [hu.MAP3]
RASSF2, [this subunit], STK3, RASSF6, RASSF1 [hu.MAP3]
RASSF2, [this subunit], STK3, RASSF6, SAV1, KDM3A [hu.MAP2]
RASSF2, [this subunit], STK3, RASSF6, SAV1, RASSF1 [hu.MAP2]
ADCYAP1, RASSF2, [this subunit], STK3, RASSF6, SAV1, KDM3A [hu.MAP2]
ADCYAP1, RASSF2, [this subunit], STK3, C4orf46, RASSF6, KIF2B, SAV1, RASSF1, KDM3A [hu.MAP2]

Subunit: STK4